D-ribose degradation in Mycobacterium tuberculosis CDC1551

Class: Carbohydrate metabolism. Proteins placed by automatic annotation (unreviewed entries).

Sub-pathway: D-ribose 5-phosphate from beta-D-ribopyranose
Step 2 of 2: ribokinase (EC 2.7.1.15). Genes: rbsK (MT2511, Q7D752)
  D-ribose + ATP = D-ribose 5-phosphate + ADP + H(+) [RHEA:13697]
